BBC3: predicted functional interactions
Reactome functional interaction network. Organism: Homo sapiens.

- BBC3 has a predicted functional interaction (classifier score) with BAD (0.90), BNIP3 (0.92), FOXO3 (0.90), TP53AIP1 (0.89).